EMBL GEMs Kitasatospora azatica KCTC 9699: Glycerophospholipid metabolism
Organism: Kitasatospora azatica KCTC 9699
113 reactions and 20 genes.
The model file names no subsystems; reactions are grouped by the subsystem or pathway that their identifiers have in BiGG, VMH, KEGG or MetaCyc, so a group may be only a fragment of its pathway.

- 2-Acyl-sn-glycero-3-phosphoethanolamine (n-C12:0) + ATP + Dodecanoate (n-C12:0) => AMP + Phosphatidylethanolamine (didodecanoyl, n-C12:0) + Diphosphate in the cytosol. 2-acyl-glycerophospho-ethanolamine acyltransferase (n-C12:0), encoded by WP_035840054.1 or WP_035841451.1 or WP_083976138.1.
- 2-Acyl-sn-glycero-3-phosphoethanolamine (n-C14:0) + ATP + Tetradecanoate (n-C14:0) => AMP + Phosphatidylethanolamine (ditetradecanoyl, n-C14:0) + Diphosphate in the cytosol. 2-acyl-glycerophospho-ethanolamine acyltransferase (n-C14:0), encoded by WP_035840054.1 or WP_035841451.1 or WP_083976138.1.
- 2-Acyl-sn-glycero-3-phosphoethanolamine (n-C16:0) + ATP + Hexadecanoate (n-C16:0) => AMP + Phosphatidylethanolamine (dihexadecanoyl, n-C16:0) + Diphosphate in the cytosol. 2-acyl-glycerophospho-ethanolamine acyltransferase (n-C16:0) (EC 2.3.1.40), encoded by WP_035840054.1 or WP_035841451.1 or WP_083976138.1.
- 2-Acyl-sn-glycero-3-phosphoethanolamine (n-C16:1) + ATP + Hexadecenoate (n-C16:1) => AMP + Phosphatidylethanolamine (dihexadec-9enoyl, n-C16:1) + Diphosphate in the cytosol. 2-acyl-glycerophospho-ethanolamine acyltransferase (n-C16:1), encoded by WP_035840054.1 or WP_035841451.1 or WP_083976138.1.
- 2-Acyl-sn-glycero-3-phosphoethanolamine (n-C18:0) + ATP + Octadecanoate (n-C18:0) => AMP + Phosphatidylethanolamine (dioctadecanoyl, n-C18:0) + Diphosphate in the cytosol. 2-acyl-glycerophospho-ethanolamine acyltransferase (n-C18:0) (EC 2.3.1.40), encoded by WP_035840054.1 or WP_035841451.1 or WP_083976138.1.
- 2-Acyl-sn-glycero-3-phosphoethanolamine (n-C18:1) + ATP + Octadecenoate (n-C18:1) => AMP + Phosphatidylethanolamine (dioctadec-11-enoyl, n-C18:1) + Diphosphate in the cytosol. 2-acyl-glycerophospho-ethanolamine acyltransferase (n-C18:1), encoded by WP_035840054.1 or WP_035841451.1 or WP_083976138.1.
- 2-Acyl-sn-glycero-3-phosphoglycerol (n-C12:0) + ATP + Dodecanoate (n-C12:0) => AMP + Phosphatidylglycerol (didodecanoyl, n-C12:0) + Diphosphate in the cytosol. 2-acyl-glycerophospho-glycerol acyltransferase (n-C12:0), encoded by WP_035840054.1 or WP_035841451.1 or WP_083976138.1.
- 2-Acyl-sn-glycero-3-phosphoglycerol (n-C16:0) + ATP + Hexadecanoate (n-C16:0) => AMP + Phosphatidylglycerol (dihexadecanoyl, n-C16:0) + Diphosphate in the cytosol. 2-acyl-glycerophospho-glycerol acyltransferase (n-C16:0), encoded by WP_035840054.1 or WP_035841451.1 or WP_083976138.1.
- 2-Acyl-sn-glycero-3-phosphoglycerol (n-C18:0) + ATP + Octadecanoate (n-C18:0) => AMP + Phosphatidylglycerol (dioctadecanoyl, n-C18:0) + Diphosphate in the cytosol. 2-acyl-glycerophospho-glycerol acyltransferase (n-C18:0), encoded by WP_035840054.1 or WP_035841451.1 or WP_083976138.1.
- Sn-Glycero-3-phosphoethanolamine + H2O => Ethanolamine + Glycerol 3-phosphate + H+ in the cytosol. Glycerophosphodiester phosphodiesterase (Glycerophosphoethanolamine) (EC 3.1.4.46), encoded by WP_035840207.1 or WP_051969254.1 or WP_051970134.1.
- Dodecanoyl-ACP (n-C12:0ACP) + Glycerol 3-phosphate => 1-dodecanoyl-sn-glycerol 3-phosphate + Acyl carrier protein in the cytosol. Glycerol-3-phosphate acyltransferase (C12:0) (EC 2.3.1.15), no gene assigned.
- 1-dodecanoyl-sn-glycerol 3-phosphate + Dodecanoyl-ACP (n-C12:0ACP) => Acyl carrier protein + 1,2-didodecanoyl-sn-glycerol 3-phosphate in the cytosol. 1-tetradecanoyl-sn-glycerol 3-phosphate O-acyltransferase (n-C12:0) (EC 2.3.1.51), encoded by WP_083977370.1.
- CTP + H+ + 1,2-didodecanoyl-sn-glycerol 3-phosphate => CDP-1,2-didodecanoylglycerol + Diphosphate in the cytosol. CDP-diacylglycerol synthetase (n-C12:0) (EC 2.7.7.41), encoded by WP_083976734.1.
- CDP-1,2-didodecanoylglycerol + Glycerol 3-phosphate => CMP + H+ + Phosphatidylglycerophosphate (didodecanoyl, n-C12:0) in the cytosol. Phosphatidylglycerol synthase (n-C12:0) (EC 2.7.8.5), no gene assigned.
- H2O + Phosphatidylglycerophosphate (didodecanoyl, n-C12:0) => Phosphatidylglycerol (didodecanoyl, n-C12:0) + Phosphate in the cytosol. Phosphatidylglycerol phosphate phosphatase (n-C14:0) (EC 3.1.3.27), encoded by WP_083976765.1.
- H2O + 1,2-didodecanoyl-sn-glycerol 3-phosphate => 1,2-Diacyl-sn-glycerol (didodecanoyl, n-C12:0) + Phosphate in the cytosol. Phosphatidate phosphatase (n-C12:0), encoded by WP_083976765.1.
- 1,2-Diacyl-sn-glycerol (didodecanoyl, n-C12:0) + ATP => ADP + H+ + 1,2-didodecanoyl-sn-glycerol 3-phosphate in the cytosol. Diacylglycerol kinase (n-C12:0), encoded by WP_035845705.1.
- Glycerol 3-phosphate + Myristoyl-ACP (n-C14:0ACP) => 1-tetradecanoyl-sn-glycerol 3-phosphate + Acyl carrier protein in the cytosol. Glycerol-3-phosphate acyltransferase (C14:0) (EC 2.3.1.15), no gene assigned.
- 1-tetradecanoyl-sn-glycerol 3-phosphate + Myristoyl-ACP (n-C14:0ACP) => Acyl carrier protein + 1,2-ditetradecanoyl-sn-glycerol 3-phosphate in the cytosol. 1-tetradecanoyl-sn-glycerol 3-phosphate O-acyltransferase (n-C14:0) (EC 2.3.1.51), encoded by WP_083977370.1.
- CTP + H+ + 1,2-ditetradecanoyl-sn-glycerol 3-phosphate => CDP-1,2-ditetradecanoylglycerol + Diphosphate in the cytosol. CDP-diacylglycerol synthetase (n-C14:0) (EC 2.7.7.41), encoded by WP_083976734.1.
- CDP-1,2-ditetradecanoylglycerol + Glycerol 3-phosphate => CMP + H+ + Phosphatidylglycerophosphate (ditetradecanoyl, n-C14:0) in the cytosol. Phosphatidylglycerol synthase (n-C14:0), no gene assigned.
- H2O + Phosphatidylglycerophosphate (ditetradecanoyl, n-C14:0) => Phosphatidylglycerol (ditetradecanoyl, n-C14:0) + Phosphate in the cytosol. Phosphatidylglycerol phosphate phosphatase (n-C14:0), encoded by WP_083976765.1.
- H2O + 1,2-ditetradecanoyl-sn-glycerol 3-phosphate => 1,2-Diacyl-sn-glycerol (ditetradecanoyl, n-C14:0) + Phosphate in the cytosol. Phosphatidate phosphatase (n-C14:0), encoded by WP_083976765.1.
- 1,2-Diacyl-sn-glycerol (ditetradecanoyl, n-C14:0) + ATP => ADP + H+ + 1,2-ditetradecanoyl-sn-glycerol 3-phosphate in the cytosol. Diacylglycerol kinase (n-C14:0), encoded by WP_035845705.1.
- Glycerol 3-phosphate + Cis-tetradec-7-enoyl-[acyl-carrier protein] (n-C14:1) => 1-tetradec-7-enoyl-sn-glycerol 3-phosphate + Acyl carrier protein in the cytosol. Glycerol-3-phosphate acyltransferase (C14:1) (EC 2.3.1.15), no gene assigned.
- 1-tetradec-7-enoyl-sn-glycerol 3-phosphate + Cis-tetradec-7-enoyl-[acyl-carrier protein] (n-C14:1) => Acyl carrier protein + 1,2-ditetradec-7-enoyl-sn-glycerol 3-phosphate in the cytosol. 1-tetradec-7-enoyl-sn-glycerol 3-phosphate O-acyltransferase (n-C14:1) (EC 2.3.1.51), encoded by WP_083977370.1.
- CTP + H+ + 1,2-ditetradec-7-enoyl-sn-glycerol 3-phosphate => CDP-1,2-ditetradec-7-enoylglycerol + Diphosphate in the cytosol. CDP-diacylglycerol synthetase (n-C14:1) (EC 2.7.7.41), no gene assigned.
- CDP-1,2-ditetradec-7-enoylglycerol + Glycerol 3-phosphate => CMP + H+ + Phosphatidylglycerophosphate (ditetradec-7-enoyl, n-C14:1) in the cytosol. Phosphatidylglycerol synthase (n-C14:1), no gene assigned.
- H2O + Phosphatidylglycerophosphate (ditetradec-7-enoyl, n-C14:1) => Phosphatidylglycerol (ditetradec-7-enoyl, n-C14:1) + Phosphate in the cytosol. Phosphatidylglycerol phosphate phosphatase (n-C14:1), encoded by WP_083976765.1.
- H2O + 1,2-ditetradec-7-enoyl-sn-glycerol 3-phosphate => 1,2-Diacyl-sn-glycerol (ditetradec-7-enoyl, n-C14:1) + Phosphate in the cytosol. Phosphatidate phosphatase (n-C14:1), encoded by WP_083976765.1.
- 1,2-Diacyl-sn-glycerol (ditetradec-7-enoyl, n-C14:1) + ATP => ADP + H+ + 1,2-ditetradec-7-enoyl-sn-glycerol 3-phosphate in the cytosol. Diacylglycerol kinase (n-C14:1), encoded by WP_035845705.1.
- Glycerol 3-phosphate + Palmitoyl-ACP (n-C16:0ACP) => 1-hexadecanoyl-sn-glycerol 3-phosphate + Acyl carrier protein in the cytosol. Glycerol-3-phosphate acyltransferase (C16:0) (EC 2.3.1.15), no gene assigned.
- 1-hexadecanoyl-sn-glycerol 3-phosphate + Palmitoyl-ACP (n-C16:0ACP) => Acyl carrier protein + 1,2-dihexadecanoyl-sn-glycerol 3-phosphate in the cytosol. 1-hexadecanoyl-sn-glycerol 3-phosphate O-acyltransferase (n-C16:0) (EC 2.3.1.51), encoded by WP_035854492.1 or WP_083977370.1.
- CTP + H+ + 1,2-dihexadecanoyl-sn-glycerol 3-phosphate => CDP-1,2-dihexadecanoylglycerol + Diphosphate in the cytosol. CDP-diacylglycerol synthetase (n-C16:0) (EC 2.7.7.41), encoded by WP_083976734.1.
- CDP-1,2-dihexadecanoylglycerol + Myo-Inositol => CMP + H+ + Phosphatidyl 1D myo inositol in the cytosol. CDPPT160, encoded by WP_035840894.1.
- CDP-1,2-dihexadecanoylglycerol + Glycerol 3-phosphate => CMP + H+ + Phosphatidylglycerophosphate (dihexadecanoyl, n-C16:0) in the cytosol. Phosphatidylglycerol synthase (n-C16:0) (EC 2.7.8.5), encoded by WP_035845233.1 or WP_051969902.1.
- H2O + Phosphatidylglycerophosphate (dihexadecanoyl, n-C16:0) => Phosphatidylglycerol (dihexadecanoyl, n-C16:0) + Phosphate in the cytosol. Phosphatidylglycerol phosphate phosphatase (n-C16:0) (EC 3.1.3.27), encoded by WP_083976765.1.
- H2O + 1,2-dihexadecanoyl-sn-glycerol 3-phosphate => 1,2-Diacyl-sn-glycerol (dihexadecanoyl, n-C16:0) + Phosphate in the cytosol. Phosphatidate phosphatase (n-C16:0) (EC 3.1.3.4), encoded by WP_035844555.1 or WP_083976765.1.
- 1,2-Diacyl-sn-glycerol (dihexadecanoyl, n-C16:0) + ATP => ADP + H+ + 1,2-dihexadecanoyl-sn-glycerol 3-phosphate in the cytosol. Diacylglycerol kinase (n-C16:0) (EC 2.7.1.107), encoded by WP_035840804.1 or WP_035845705.1.
- Glycerol 3-phosphate + Cis-hexadec-9-enoyl-[acyl-carrier protein] (n-C16:1) => 1-hexadec-9-enoyl-sn-glycerol 3-phosphate + Acyl carrier protein in the cytosol. Glycerol-3-phosphate acyltransferase (C16:1) (EC 2.3.1.15), no gene assigned.
- 1-hexadec-9-enoyl-sn-glycerol 3-phosphate + Cis-hexadec-9-enoyl-[acyl-carrier protein] (n-C16:1) => Acyl carrier protein + 1,2-dihexadec-9-enoyl-sn-glycerol 3-phosphate in the cytosol. 1-hexadec-7-enoyl-sn-glycerol 3-phosphate O-acyltransferase (n-C16:1) (EC 2.3.1.51), encoded by WP_083977370.1.
- CTP + H+ + 1,2-dihexadec-9-enoyl-sn-glycerol 3-phosphate => CDP-1,2-dihexadec-9-enoylglycerol + Diphosphate in the cytosol. CDP-diacylglycerol synthetase (n-C16:1) (EC 2.7.7.41), encoded by WP_083976734.1.
- CDP-1,2-dihexadec-9-enoylglycerol + Glycerol 3-phosphate => CMP + H+ + Phosphatidylglycerophosphate (dihexadec-9-enoyl, n-C16:1) in the cytosol. Phosphatidylglycerol synthase (n-C16:1) (EC 2.7.8.5), no gene assigned.
- H2O + Phosphatidylglycerophosphate (dihexadec-9-enoyl, n-C16:1) => Phosphatidylglycerol (dihexadec-9-enoyl, n-C16:1) + Phosphate in the cytosol. Phosphatidylglycerol phosphate phosphatase (n-C16:1) (EC 3.1.3.27), encoded by WP_083976765.1.
- H2O + 1,2-dihexadec-9-enoyl-sn-glycerol 3-phosphate => 1,2-Diacyl-sn-glycerol (dihexadec-9-enoyl, n-C16:1) + Phosphate in the cytosol. Phosphatidate phosphatase (n-C16:1), encoded by WP_083976765.1.
- 1,2-Diacyl-sn-glycerol (dihexadec-9-enoyl, n-C16:1) + ATP => ADP + H+ + 1,2-dihexadec-9-enoyl-sn-glycerol 3-phosphate in the cytosol. Diacylglycerol kinase (n-C16:1), encoded by WP_035845705.1.
- Glycerol 3-phosphate + Octadecanoyl-ACP (n-C18:0ACP) => 1-octadecanoyl-sn-glycerol 3-phosphate + Acyl carrier protein in the cytosol. Glycerol-3-phosphate acyltransferase (C18:0) (EC 2.3.1.15), no gene assigned.
- 1-octadecanoyl-sn-glycerol 3-phosphate + Octadecanoyl-ACP (n-C18:0ACP) => Acyl carrier protein + 1,2-dioctadecanoyl-sn-glycerol 3-phosphate in the cytosol. 1-octadecanoyl-sn-glycerol 3-phosphate O-acyltransferase (n-C18:0) (EC 2.3.1.51), encoded by WP_083977370.1.
- CTP + H+ + 1,2-dioctadecanoyl-sn-glycerol 3-phosphate => CDP-1,2-dioctadecanoylglycerol + Diphosphate in the cytosol. CDP-diacylglycerol synthetase (n-C18:0) (EC 2.7.7.41), encoded by WP_083976734.1.
- CDP-1,2-dioctadecanoylglycerol + Glycerol 3-phosphate => CMP + H+ + Phosphatidylglycerophosphate (dioctadecanoyl, n-C18:0) in the cytosol. Phosphatidylglycerol synthase (n-C18:0) (EC 2.7.8.5), no gene assigned.
- H2O + Phosphatidylglycerophosphate (dioctadecanoyl, n-C18:0) => Phosphatidylglycerol (dioctadecanoyl, n-C18:0) + Phosphate in the cytosol. Phosphatidylglycerol phosphate phosphatase (n-C18:0) (EC 3.1.3.27), encoded by WP_083976765.1.
- H2O + 1,2-dioctadecanoyl-sn-glycerol 3-phosphate => 1,2-Diacyl-sn-glycerol (dioctadecanoyl, n-C18:0) + Phosphate in the cytosol. Phosphatidate phosphatase (n-C18:0), encoded by WP_083976765.1.
- 1,2-Diacyl-sn-glycerol (dioctadecanoyl, n-C18:0) + ATP => ADP + H+ + 1,2-dioctadecanoyl-sn-glycerol 3-phosphate in the cytosol. Diacylglycerol kinase (n-C18:0), encoded by WP_035845705.1.
- Glycerol 3-phosphate + Cis-octadec-11-enoyl-[acyl-carrier protein] (n-C18:1) => 1-octadec-11-enoyl-sn-glycerol 3-phosphate + Acyl carrier protein in the cytosol. Glycerol-3-phosphate acyltransferase (C18:1) (EC 2.3.1.15), no gene assigned.
- 1-octadec-11-enoyl-sn-glycerol 3-phosphate + Cis-octadec-11-enoyl-[acyl-carrier protein] (n-C18:1) => Acyl carrier protein + 1,2-dioctadec-11-enoyl-sn-glycerol 3-phosphate in the cytosol. 1-octadec-7-enoyl-sn-glycerol 3-phosphate O-acyltransferase (n-C18:1) (EC 2.3.1.51), encoded by WP_083977370.1.
- CTP + H+ + 1,2-dioctadec-11-enoyl-sn-glycerol 3-phosphate => CDP-1,2-dioctadec-11-enoylglycerol + Diphosphate in the cytosol. CDP-diacylglycerol synthetase (n-C18:1) (EC 2.7.7.41), encoded by WP_083976734.1.
- CDP-1,2-dioctadec-11-enoylglycerol + Glycerol 3-phosphate => CMP + H+ + Phosphatidylglycerophosphate (dioctadec-11-enoyl, n-C18:1) in the cytosol. Phosphatidylglycerol synthase (n-C18:1) (EC 2.7.8.5), no gene assigned.
- H2O + Phosphatidylglycerophosphate (dioctadec-11-enoyl, n-C18:1) => Phosphatidylglycerol (dioctadec-11-enoyl, n-C18:1) + Phosphate in the cytosol. Phosphatidylglycerol phosphate phosphatase (n-C18:1) (EC 3.1.3.27), encoded by WP_083976765.1.
- H2O + 1,2-dioctadec-11-enoyl-sn-glycerol 3-phosphate => 1,2-Diacyl-sn-glycerol (dioctadec-11-enoyl, n-C18:1) + Phosphate in the cytosol. Phosphatidate phosphatase (n-C18:1), encoded by WP_083976765.1.
- 1,2-Diacyl-sn-glycerol (dioctadec-11-enoyl, n-C18:1) + ATP => ADP + H+ + 1,2-dioctadec-11-enoyl-sn-glycerol 3-phosphate in the cytosol. Diacylglycerol kinase (n-C18:1), encoded by WP_035845705.1.
- Glycerol 3-phosphate + NAD+ <=> Dihydroxyacetone phosphate + H+ + NADH in the cytosol. Glycerol-3-phosphate dehydrogenase (NAD) (EC 1.1.1.94), encoded by WP_035841416.1 or WP_035845255.1 or WP_035845396.1 or WP_035845989.1.
- 2-Acyl-sn-glycero-3-phosphoglycerol (n-C14:1) + H2O => Glycerophosphoglycerol + H+ + Tetradecenoate (n-C14:1) in the cytosol. Lysophospholipase L2 (2-acylglycerophosphoglycerol, n-C14:1), no gene assigned.
- Glycerophosphoglycerol + H2O => Glycerol + Glycerol 3-phosphate + H+ in the cytosol. Glycerophosphodiester phosphodiesterase (Glycerophosphoglycerol) (EC 3.1.4.46), encoded by WP_051969254.1.
- 2-Acyl-sn-glycero-3-phosphoethanolamine (n-C14:1) + ATP + Tetradecenoate (n-C14:1) => AMP + Phosphatidylethanolamine (ditetradec-7-enoyl, n-C14:1) + Diphosphate in the cytosol. 2-acyl-glycerophospho-ethanolamine acyltransferase (n-C14:1), encoded by WP_035840054.1 or WP_035841451.1 or WP_083976138.1.
- 2-Acyl-sn-glycero-3-phosphoglycerol (n-C14:1) + ATP + Tetradecenoate (n-C14:1) => AMP + Phosphatidylglycerol (ditetradec-7-enoyl, n-C14:1) + Diphosphate in the cytosol. 2-acyl-glycerophospho-glycerol acyltransferase (n-C14:1), encoded by WP_035840054.1 or WP_035841451.1 or WP_083976138.1.
- H2O + 1,2-ditetradec-7-enoyl-sn-glycerol 3-phosphate => 1,2-Diacyl-sn-glycerol (ditetradec-7-enoyl, n-C14:1) + Phosphate in the periplasm. Phosphatidate phosphatase (periplasmic, n-C14:1), encoded by WP_083976765.1.
- H2O + Phosphatidylglycerophosphate (didodecanoyl, n-C12:0) => Phosphatidylglycerol (didodecanoyl, n-C12:0) + Phosphate in the periplasm. Phosphatidylglycerol phosphate phosphatase (periplasm, n-C14:0) (EC 3.1.3.27), encoded by WP_083976765.1.
- 2 Phosphatidylglycerol (didodecanoyl, n-C12:0) <=> Cardiolipin (tetradodecanoyl, n-C12:0) + Glycerol in the periplasm. Cardiolipin synthase (periplasmic, n-C12:0), no gene assigned.
- Cardiolipin (tetradodecanoyl, n-C12:0) + H2O => H+ + 1,2-didodecanoyl-sn-glycerol 3-phosphate + Phosphatidylglycerol (didodecanoyl, n-C12:0) in the periplasm. Cardiolipin hydrolase (periplasm, n-C12:0), no gene assigned.
- H2O + 1,2-didodecanoyl-sn-glycerol 3-phosphate => 1,2-Diacyl-sn-glycerol (didodecanoyl, n-C12:0) + Phosphate in the periplasm. Phosphatidate phosphatase (periplasmic, n-C12:0), encoded by WP_083976765.1.
- H2O + Phosphatidylglycerol (didodecanoyl, n-C12:0) => 2-Acyl-sn-glycero-3-phosphoglycerol (n-C12:0) + Dodecanoate (n-C12:0) + H+ in the periplasm. Phospholipase A1 (phosphatidylglycerol, n-C12:0) (periplasm), no gene assigned.
- H2O + Phosphatidylglycerol (didodecanoyl, n-C12:0) => 1-Acyl-sn-glycero-3-phosphoglycerol (n-C12:0) + Dodecanoate (n-C12:0) + H+ in the periplasm. Phospholipase A2 (phosphatidylglycerol, n-C12:0) (periplasm), no gene assigned.
- 1-Acyl-sn-glycero-3-phosphoglycerol (n-C12:0) + H2O => Dodecanoate (n-C12:0) + Glycerophosphoglycerol + H+ in the periplasm. Lysophospholipase L1 (2-acylglycerophosphoglycerol, n-C12:0) (periplasm), no gene assigned.
- 2 Phosphatidylglycerol (ditetradecanoyl, n-C14:0) <=> Cardiolipin (tetratetradecanoyl, n-C14:0) + Glycerol in the periplasm. Cardiolipin synthase (periplasmic, n-C14:0), no gene assigned.
- Cardiolipin (tetratetradecanoyl, n-C14:0) + H2O => H+ + 1,2-ditetradecanoyl-sn-glycerol 3-phosphate + Phosphatidylglycerol (ditetradecanoyl, n-C14:0) in the periplasm. Cardiolipin hydrolase (periplasm, n-C14:0), no gene assigned.
- H2O + 1,2-ditetradecanoyl-sn-glycerol 3-phosphate => 1,2-Diacyl-sn-glycerol (ditetradecanoyl, n-C14:0) + Phosphate in the periplasm. Phosphatidate phosphatase (periplasmic, n-C14:0), encoded by WP_083976765.1.
- H2O + Phosphatidylglycerol (ditetradecanoyl, n-C14:0) => 1-Acyl-sn-glycero-3-phosphoglycerol (n-C14:0) + H+ + Tetradecanoate (n-C14:0) in the periplasm. Phospholipase A2 (phosphatidylglycerol, n-C14:0) (periplasm), no gene assigned.
- 1-Acyl-sn-glycero-3-phosphoglycerol (n-C14:0) + H2O => Glycerophosphoglycerol + H+ + Tetradecanoate (n-C14:0) in the periplasm. Lysophospholipase L1 (2-acylglycerophosphoglycerol, n-C14:0) (periplasm), no gene assigned.
- 2 Phosphatidylglycerol (dihexadecanoyl, n-C16:0) <=> Cardiolipin (tetrahexadecanoyl, n-C16:0) + Glycerol in the periplasm. Cardiolipin synthase (periplasmic, n-C16:0), no gene assigned.
- Cardiolipin (tetrahexadecanoyl, n-C16:0) + H2O => H+ + 1,2-dihexadecanoyl-sn-glycerol 3-phosphate + Phosphatidylglycerol (dihexadecanoyl, n-C16:0) in the periplasm. Cardiolipin hydrolase (periplasm, n-C16:0), no gene assigned.
- H2O + 1,2-dihexadecanoyl-sn-glycerol 3-phosphate => 1,2-Diacyl-sn-glycerol (dihexadecanoyl, n-C16:0) + Phosphate in the periplasm. Phosphatidate phosphatase (periplasmic, n-C16:0) (EC 3.1.3.4), encoded by WP_083976765.1.
- H2O + Phosphatidylglycerol (dihexadecanoyl, n-C16:0) => 2-Acyl-sn-glycero-3-phosphoglycerol (n-C16:0) + H+ + Hexadecanoate (n-C16:0) in the periplasm. Phospholipase A1 (phosphatidylglycerol, n-C16:0) (periplasm), no gene assigned.
- H2O + Phosphatidylglycerol (dihexadecanoyl, n-C16:0) => 1-Acyl-sn-glycero-3-phosphoglycerol (n-C16:0) + H+ + Hexadecanoate (n-C16:0) in the periplasm. Phospholipase A2 (phosphatidylglycerol, n-C16:0) (periplasm), no gene assigned.
- 1-Acyl-sn-glycero-3-phosphoglycerol (n-C16:0) + H2O => Glycerophosphoglycerol + H+ + Hexadecanoate (n-C16:0) in the periplasm. Lysophospholipase L1 (2-acylglycerophosphoglycerol, n-C16:0) (periplasm), no gene assigned.
- 2 Phosphatidylglycerol (dihexadec-9-enoyl, n-C16:1) <=> Cardiolipin (tetrahexadec-9-enoyl, n-C16:1) + Glycerol in the periplasm. Cardiolipin synthase (periplasmic, n-C16:1), no gene assigned.
- Cardiolipin (tetrahexadec-9-enoyl, n-C16:1) + H2O => H+ + 1,2-dihexadec-9-enoyl-sn-glycerol 3-phosphate + Phosphatidylglycerol (dihexadec-9-enoyl, n-C16:1) in the periplasm. Cardiolipin hydrolase (periplasm, n-C16:1), no gene assigned.
- H2O + 1,2-dihexadec-9-enoyl-sn-glycerol 3-phosphate => 1,2-Diacyl-sn-glycerol (dihexadec-9-enoyl, n-C16:1) + Phosphate in the periplasm. Phosphatidate phosphatase (periplasmic, n-C16:1), encoded by WP_083976765.1.
- H2O + Phosphatidylglycerol (dihexadec-9-enoyl, n-C16:1) => 1-Acyl-sn-glycero-3-phosphoglycerol (n-C16:1) + H+ + Hexadecenoate (n-C16:1) in the periplasm. Phospholipase A2 (phosphatidylglycerol, n-C16:1) (periplasm), no gene assigned.
- 1-Acyl-sn-glycero-3-phosphoglycerol (n-C16:1) + H2O => Glycerophosphoglycerol + H+ + Hexadecenoate (n-C16:1) in the periplasm. Lysophospholipase L1 (2-acylglycerophosphoglycerol, n-C16:1) (periplasm), no gene assigned.
- 2 Phosphatidylglycerol (dioctadecanoyl, n-C18:0) <=> Cardiolipin (tetraoctadecanoyl, n-C18:0) + Glycerol in the periplasm. Cardiolipin synthase (periplasmic, n-C18:0), no gene assigned.
- Cardiolipin (tetraoctadecanoyl, n-C18:0) + H2O => H+ + 1,2-dioctadecanoyl-sn-glycerol 3-phosphate + Phosphatidylglycerol (dioctadecanoyl, n-C18:0) in the periplasm. Cardiolipin hydrolase (periplasm, n-C18:0), no gene assigned.
- H2O + 1,2-dioctadecanoyl-sn-glycerol 3-phosphate => 1,2-Diacyl-sn-glycerol (dioctadecanoyl, n-C18:0) + Phosphate in the periplasm. Phosphatidate phosphatase (periplasmic, n-C18:0), encoded by WP_083976765.1.
- H2O + Phosphatidylglycerol (dioctadecanoyl, n-C18:0) => 2-Acyl-sn-glycero-3-phosphoglycerol (n-C18:0) + H+ + Octadecanoate (n-C18:0) in the periplasm. Phospholipase A1 (phosphatidylglycerol, n-C18:0) (periplasm), no gene assigned.
- H2O + Phosphatidylglycerol (dioctadecanoyl, n-C18:0) => 1-Acyl-sn-glycero-3-phosphoglycerol (n-C18:0) + H+ + Octadecanoate (n-C18:0) in the periplasm. Phospholipase A2 (phosphatidylglycerol, n-C18:0) (periplasm), no gene assigned.
- 1-Acyl-sn-glycero-3-phosphoglycerol (n-C18:0) + H2O => Glycerophosphoglycerol + H+ + Octadecanoate (n-C18:0) in the periplasm. Lysophospholipase L1 (2-acylglycerophosphoglycerol, n-C18:0) (periplasm), no gene assigned.
- 2 Phosphatidylglycerol (dioctadec-11-enoyl, n-C18:1) <=> Cardiolipin (tetraoctadec-11-enoyl, n-C18:1) + Glycerol in the periplasm. Cardiolipin synthase (periplasmic, n-C18:1), no gene assigned.
- Cardiolipin (tetraoctadec-11-enoyl, n-C18:1) + H2O => H+ + 1,2-dioctadec-11-enoyl-sn-glycerol 3-phosphate + Phosphatidylglycerol (dioctadec-11-enoyl, n-C18:1) in the periplasm. Cardiolipin hydrolase (periplasm, n-C18:1), no gene assigned.
- H2O + 1,2-dioctadec-11-enoyl-sn-glycerol 3-phosphate => 1,2-Diacyl-sn-glycerol (dioctadec-11-enoyl, n-C18:1) + Phosphate in the periplasm. Phosphatidate phosphatase (periplasmic, n-C18:1), encoded by WP_083976765.1.
- H2O + Phosphatidylglycerol (dioctadec-11-enoyl, n-C18:1) => 1-Acyl-sn-glycero-3-phosphoglycerol (n-C18:1) + H+ + Octadecenoate (n-C18:1) in the periplasm. Phospholipase A2 (phosphatidylglycerol, n-C18:1) (periplasm), no gene assigned.
- 1-Acyl-sn-glycero-3-phosphoglycerol (n-C18:1) + H2O => Glycerophosphoglycerol + H+ + Octadecenoate (n-C18:1) in the periplasm. Lysophospholipase L1 (2-acylglycerophosphoglycerol, n-C18:1) (periplasm), no gene assigned.
- H2O + Phosphatidylglycerophosphate (ditetradecanoyl, n-C14:0) => Phosphatidylglycerol (ditetradecanoyl, n-C14:0) + Phosphate in the periplasm. Phosphatidylglycerol phosphate phosphatase (periplasm, n-C14:0), encoded by WP_083976765.1.
- H2O + Phosphatidylglycerophosphate (dihexadecanoyl, n-C16:0) => Phosphatidylglycerol (dihexadecanoyl, n-C16:0) + Phosphate in the periplasm. Phosphatidylglycerol phosphate phosphatase (periplasm, n-C16:0) (EC 3.1.3.27), encoded by WP_083976765.1.
- H2O + Phosphatidylglycerophosphate (dihexadec-9-enoyl, n-C16:1) => Phosphatidylglycerol (dihexadec-9-enoyl, n-C16:1) + Phosphate in the periplasm. Phosphatidylglycerol phosphate phosphatase (periplasm, n-C16:1) (EC 3.1.3.27), encoded by WP_083976765.1.
- H2O + Phosphatidylglycerophosphate (dioctadecanoyl, n-C18:0) => Phosphatidylglycerol (dioctadecanoyl, n-C18:0) + Phosphate in the periplasm. Phosphatidylglycerol phosphate phosphatase (periplasm, n-C18:0) (EC 3.1.3.27), encoded by WP_083976765.1.
- H2O + Phosphatidylglycerophosphate (dioctadec-11-enoyl, n-C18:1) => Phosphatidylglycerol (dioctadec-11-enoyl, n-C18:1) + Phosphate in the periplasm. Phosphatidylglycerol phosphate phosphatase (periplasm, n-C18:1) (EC 3.1.3.27), encoded by WP_083976765.1.
- H2O + Phosphatidylethanolamine (didodecanoyl, n-C12:0) => 2-Acyl-sn-glycero-3-phosphoethanolamine (n-C12:0) + Dodecanoate (n-C12:0) + H+ in the periplasm. Phospholipase A1 (phosphatidylethanolamine, n-C12:0) (periplasm), no gene assigned.
- H2O + Phosphatidylethanolamine (ditetradecanoyl, n-C14:0) => 2-Acyl-sn-glycero-3-phosphoethanolamine (n-C14:0) + H+ + Tetradecanoate (n-C14:0) in the periplasm. Phospholipase A1 (phosphatidylethanolamine, n-C14:0) (periplasm), no gene assigned.
- H2O + Phosphatidylethanolamine (ditetradec-7-enoyl, n-C14:1) => 2-Acyl-sn-glycero-3-phosphoethanolamine (n-C14:1) + H+ + Tetradecenoate (n-C14:1) in the periplasm. Phospholipase A1 (phosphatidylethanolamine, n-C14:1) (periplasm), no gene assigned.
- H2O + Phosphatidylethanolamine (dihexadecanoyl, n-C16:0) => 2-Acyl-sn-glycero-3-phosphoethanolamine (n-C16:0) + H+ + Hexadecanoate (n-C16:0) in the periplasm. Phospholipase A1 (phosphatidylethanolamine, n-C16:0) (periplasm) (EC 3.1.1.32), no gene assigned.
- H2O + Phosphatidylethanolamine (dihexadec-9enoyl, n-C16:1) => 2-Acyl-sn-glycero-3-phosphoethanolamine (n-C16:1) + H+ + Hexadecenoate (n-C16:1) in the periplasm. Phospholipase A1 (phosphatidylethanolamine, n-C16:1) (periplasm), no gene assigned.
- H2O + Phosphatidylethanolamine (dioctadecanoyl, n-C18:0) => 2-Acyl-sn-glycero-3-phosphoethanolamine (n-C18:0) + H+ + Octadecanoate (n-C18:0) in the periplasm. Phospholipase A1 (phosphatidylethanolamine, n-C18:0) (periplasm) (EC 3.1.1.32), no gene assigned.
- H2O + Phosphatidylethanolamine (dioctadec-11-enoyl, n-C18:1) => 2-Acyl-sn-glycero-3-phosphoethanolamine (n-C18:1) + H+ + Octadecenoate (n-C18:1) in the periplasm. Phospholipase A1 (phosphatidylethanolamine, n-C18:1) (periplasm), no gene assigned.
- H2O + Phosphatidylglycerol (ditetradec-7-enoyl, n-C14:1) => 2-Acyl-sn-glycero-3-phosphoglycerol (n-C14:1) + H+ + Tetradecenoate (n-C14:1) in the periplasm. Phospholipase A1 (phosphatidylglycerol, n-C14:1) (periplasm), no gene assigned.

Genes: WP_035840054.1, WP_035841451.1, WP_083976138.1, WP_083977370.1, WP_035854492.1, WP_035840894.1, WP_035845705.1, WP_035840804.1, WP_083976734.1, WP_035841416.1, WP_035845255.1, WP_035845396.1, WP_035845989.1, WP_035840207.1, WP_051969254.1, WP_051970134.1, WP_083976765.1, WP_035844555.1, WP_035845233.1, WP_051969902.1